Pathway: Fatty acid degradation - Thermomicrobium roseum
KEGG pathway tro00071
Organism: Thermomicrobium roseum (Prokaryotes > Bacteria > Thermomicrobiota > Thermomicrobium)
Projected from a reference pathway through KEGG orthologs, so not all of it need apply to this organism.
Only part of this genome's gene assignments is listed here.
Class: Metabolism > Lipid metabolism

[Reactions]
- Palmitoyl-CoA => trans-Hexadec-2-enoyl-CoA. Palmitoyl-CoA + FAD <=> trans-Hexadec-2-enoyl-CoA + FADH2 (R01279, EC 1.3.8.7). Catalysed by acyl-CoA dehydrogenase: trd_1340.
- (S)-3-Hydroxyhexadecanoyl-CoA <=> 3-Oxopalmitoyl-CoA. (S)-3-Hydroxyhexadecanoyl-CoA + NAD+ <=> 3-Oxopalmitoyl-CoA + NADH + H+ (R04737, EC 1.1.1.35). Catalysed by 3-hydroxyacyl-CoA dehydrogenase: trd_A0098.
- Tetradecanoyl-CoA => trans-Tetradec-2-enoyl-CoA. Tetradecanoyl-CoA + FAD <=> trans-Tetradec-2-enoyl-CoA + FADH2 (R03990, EC 1.3.8.7). Catalysed by acyl-CoA dehydrogenase: trd_1340.
- (S)-3-Hydroxytetradecanoyl-CoA <=> 3-Oxotetradecanoyl-CoA. (S)-3-Hydroxytetradecanoyl-CoA + NAD+ <=> 3-Oxotetradecanoyl-CoA + NADH (R04739, EC 1.1.1.35). Catalysed by 3-hydroxyacyl-CoA dehydrogenase: trd_A0098.
- Lauroyl-CoA => 2-trans-Dodecenoyl-CoA. Lauroyl-CoA + FAD <=> 2-trans-Dodecenoyl-CoA + FADH2 (R03857, EC 1.3.8.7). Catalysed by acyl-CoA dehydrogenase: trd_1340.
- (S)-3-Hydroxydodecanoyl-CoA <=> 3-Oxododecanoyl-CoA. (S)-3-Hydroxydodecanoyl-CoA + NAD+ <=> 3-Oxododecanoyl-CoA + NADH + H+ (R04741, EC 1.1.1.35). Catalysed by 3-hydroxyacyl-CoA dehydrogenase: trd_A0098.
- Decanoyl-CoA => trans-Dec-2-enoyl-CoA. Decanoyl-CoA + FAD <=> trans-Dec-2-enoyl-CoA + FADH2 (R04754, EC 1.3.8.7). Catalysed by acyl-CoA dehydrogenase: trd_1340.
- (S)-Hydroxydecanoyl-CoA <=> 3-Oxodecanoyl-CoA. (S)-Hydroxydecanoyl-CoA + NAD+ <=> 3-Oxodecanoyl-CoA + NADH + H+ (R04743, EC 1.1.1.35). Catalysed by 3-hydroxyacyl-CoA dehydrogenase: trd_A0098.
- Octanoyl-CoA => trans-Oct-2-enoyl-CoA. Octanoyl-CoA + FAD <=> trans-Oct-2-enoyl-CoA + FADH2 (R03777, EC 1.3.8.7). Catalysed by acyl-CoA dehydrogenase: trd_1340.
- (S)-3-Hydroxyoctanoyl-CoA <=> 3-Oxooctanoyl-CoA. (S)-3-Hydroxyoctanoyl-CoA + NAD+ <=> 3-Oxooctanoyl-CoA + NADH + H+ (R04745, EC 1.1.1.35). Catalysed by 3-hydroxyacyl-CoA dehydrogenase: trd_A0098.
- Hexanoyl-CoA => trans-Hex-2-enoyl-CoA. Hexanoyl-CoA + FAD <=> trans-Hex-2-enoyl-CoA + FADH2 (R04751, EC 1.3.8.7). Catalysed by acyl-CoA dehydrogenase: trd_1340.
- (S)-Hydroxyhexanoyl-CoA <=> 3-Oxohexanoyl-CoA. (S)-Hydroxyhexanoyl-CoA + NAD+ <=> 3-Oxohexanoyl-CoA + NADH + H+ (R04748, EC 1.1.1.35). Catalysed by 3-hydroxyacyl-CoA dehydrogenase: trd_A0098.
- 3-Oxohexanoyl-CoA <=> Butanoyl-CoA + Acetyl-CoA. Acetyl-CoA + Butanoyl-CoA <=> CoA + 3-Oxohexanoyl-CoA (R01177, EC 2.3.1.9). Catalysed by acetyl-CoA C-acetyltransferase: trd_0712.
- Butanoyl-CoA => Crotonoyl-CoA. Butanoyl-CoA + FAD <=> FADH2 + Crotonoyl-CoA (R01175, EC 1.3.8.7). Catalysed by acyl-CoA dehydrogenase: trd_1340.
- (S)-3-Hydroxybutanoyl-CoA <=> Acetoacetyl-CoA. (S)-3-Hydroxybutanoyl-CoA + NAD+ <=> Acetoacetyl-CoA + NADH + H+ (R01975, EC 1.1.1.35). Catalysed by 3-hydroxyacyl-CoA dehydrogenase: trd_A0098.
- Acetoacetyl-CoA <=> Acetyl-CoA. 2 Acetyl-CoA <=> CoA + Acetoacetyl-CoA (R00238, EC 2.3.1.9). Catalysed by acetyl-CoA C-acetyltransferase: trd_0712.
- Hexadecanoic acid <=> Palmitoyl-CoA. ATP + Hexadecanoic acid + CoA <=> AMP + Palmitoyl-CoA + Diphosphate (R01280, EC 6.2.1.3). Catalysed by long-chain-fatty-acid---CoA ligase: trd_A0788.
- Primary alcohol <=> Aldehyde. Primary alcohol + NAD+ <=> Aldehyde + NADH + H+ (R00623, EC 1.1.1.1). Catalysed by S-(hydroxymethyl)glutathione dehydrogenase / alcohol dehydrogenase: trd_0767; alcohol dehydrogenase, propanol-preferring: trd_0582, trd_A0754.
- Oxidized rubredoxin => Reduced rubredoxin. 2 Reduced rubredoxin + NAD+ + H+ <=> 2 Oxidized rubredoxin + NADH (R02000, EC 1.18.1.3). Catalysed by 3-phenylpropionate/trans-cinnamate dioxygenase ferredoxin reductase component: trd_A0836.

[Modules complete in this genome]
- beta-Oxidation, acyl-CoA synthesis (M00086)
